Sulfur metabolism in Lacimicrobium alkaliphilum YelD216
Subsystem of EMBL GEMs Lacimicrobium alkaliphilum YelD216, a genome-scale metabolic model of Lacimicrobium alkaliphilum YelD216. It holds 3 reactions and 3 genes.
The model file names no subsystems; reactions are grouped by the subsystem or pathway that their identifiers have in BiGG, VMH, KEGG or MetaCyc, so a group may be only a fragment of its pathway.

- Reduced FMN + O2 + Taurine => Aminoacetaldehyde + FMN + H+ + H2O + Sulfite in the cytosol. FMNH2 dependent monooxygenase, no gene assigned.
- Aminoacetaldehyde + H2O + NAD+ => Glycine + 2 H+ + NADH in the cytosol. Aminoacetaldehyde oxidation, encoded by WP_082633354.1.
- 5 H+ + 3 NADPH + Sulfite => 3 H2O + Hydrogen sulfide + 3 NADP+ in the cytosol. Sulfite reductase (NADPH2) (EC 1.8.1.2), encoded by WP_062480791.1 and WP_062484198.1.